Organism: Amborella trichopoda
Source: MapMan bin assignment (PLAZA 5.0)

Genes assigned to this bin (1):
- ATR0693G369

MapMan bin: RNA biosynthesis > RNA polymerase II-dependent transcription > transcription elongation > PAF1C transcription initiation and elongation complex > component VIP3/SKI8
Identifier: 15.3.5.1.6
Parent bin: RNA biosynthesis > RNA polymerase II-dependent transcription > transcription elongation > PAF1C transcription initiation and elongation complex
